Organism: Mus musculus (translated from human by orthology)
Modification: phosphorylation
Evidence: text mining, prediction, high-throughput screens or automatic expansion of pathway diagrams; not curated as such by hand; the effect may be indirect

Proteins and sites reported downstream:
- Cdk1: Tyr15 [REACH; PMID 24551245]

Upstream protein: Flnb
Protein name: Filamin-B